IMP biosynthesis via salvage pathway in Volvox africanus

Class: Purine metabolism. Proteins placed by automatic annotation (unreviewed entries).

Sub-pathway: IMP from AMP
Step 1 of 1: AMP deaminase (EC 3.5.4.6). Genes: Vafri_12097 (A0A8J4BAB7)
  AMP + H2O + H(+) = IMP + NH4(+) [RHEA:14777]

Sub-pathway: IMP from hypoxanthine
Step 1 of 1: hypoxanthine phosphoribosyltransferase (EC 2.4.2.8). Genes: Vafri_10419 (A0A8J4B5S9), Vafri_15490 (A0A8J4F818)
  IMP + diphosphate = hypoxanthine + 5-phospho-alpha-D-ribose 1-diphosphate [RHEA:17973]

Not placed at a step:
Other members. Genes: Vafri_12097 (A0A8J4BE44)
